L-arginine biosynthesis in Saitoella complicata NRRL Y-17804

Class: Amino-acid biosynthesis. Proteins placed by automatic annotation (unreviewed entries).

Sub-pathway: L-arginine from L-ornithine and carbamoyl phosphate
Step 3 of 3: argininosuccinate lyase (EC 4.3.2.1). Genes: G7K_2418-t1 (A0A0E9NEJ9)
  2-(N(omega)-L-arginino)succinate = fumarate + L-arginine [RHEA:24020]

Sub-pathway: N(2)-acetyl-L-ornithine from L-glutamate
Step 1 of 4: amino-acid N-acetyltransferase (EC 2.3.1.1). Genes: G7K_4815-t1 (A0A0E9NLH0), G7K_4815-t2 (A0A0E9NLL8)
  L-glutamate + acetyl-CoA = N-acetyl-L-glutamate + CoA + H(+) [RHEA:24292]
Step 1 of 4: amino-acid N-acetyltransferase (EC 2.3.1.1); glutamate N-acetyltransferase (EC 2.3.1.35). Genes: G7K_4588-t1 (A0A0E9NKV1)
  L-glutamate + acetyl-CoA = N-acetyl-L-glutamate + CoA + H(+) [RHEA:24292]
  N(2)-acetyl-L-ornithine + L-glutamate = N-acetyl-L-glutamate + L-ornithine [RHEA:15349]
Step 2 of 4: acetylglutamate kinase (EC 2.7.2.8). Genes: G7K_5578-t1 (A0A0E9NNV3)
  N-acetyl-L-glutamate + ATP = N-acetyl-L-glutamyl 5-phosphate + ADP [RHEA:14629]

Not placed at a step:
Other members. Genes: G7K_0877-t1 (A0A0E9NAC4), G7K_5579-t1 (A0A0E9NNS4), G7K_5625-t1 (A0A0E9NPD0)
